Organism: Micromonas commoda
Source: MapMan bin assignment (PLAZA 5.0)

Genes assigned to this bin (2):
- MCO05G354
- MCO14G172

MapMan bin: Protein modification > targeting peptide maturation > mitochondrion > targeting peptid degrading peptidase (PreP)
Identifier: 18.11.2.6
Parent bin: Protein modification > targeting peptide maturation > mitochondrion
